S-adenosyl-L-methionine biosynthesis in Mycobacteroides stephanolepidis

Class: Amino-acid biosynthesis. Proteins placed by automatic annotation (unreviewed entries).

Sub-pathway: S-adenosyl-L-methionine from L-methionine
Step 1 of 1: methionine adenosyltransferase (EC 2.5.1.6). Genes: metK (MSTE_02768, A0A1Z4EYR5)
  L-methionine + ATP + H2O = S-adenosyl-L-methionine + phosphate + diphosphate [RHEA:21080]
